Organism: Mucor ambiguus. Proteins placed by automatic annotation (unreviewed entries).

Sub-pathway: L-glutamate 5-semialdehyde from L-glutamate
Step 2 of 2: glutamate-5-semialdehyde dehydrogenase (EC 1.2.1.41). Genes: MAM1_0192d07674 (A0A0C9MX77)
  L-glutamate 5-semialdehyde + phosphate + NADP(+) = L-glutamyl 5-phosphate + NADPH + H(+) [RHEA:19541]

Sub-pathway: L-glutamate 5-semialdehyde from L-ornithine
Step 1 of 1: ornithine aminotransferase (EC 2.6.1.13). Genes: MAM1_0026d02142 (A0A0C9M237)
  a 2-oxocarboxylate + L-ornithine = L-glutamate 5-semialdehyde + an L-alpha-amino acid [RHEA:13877]

Sub-pathway: L-proline from L-glutamate 5-semialdehyde
Step 1 of 1: pyrroline-5-carboxylate reductase (EC 1.5.1.2). Genes: MAM1_0053c03483 (A0A0C9LTT7), MAM1_0342c09845 (A0A0C9N2Q5)
  L-proline + NADP(+) = (S)-1-pyrroline-5-carboxylate + NADPH + 2 H(+) [RHEA:14109]

Pathway: L-proline biosynthesis (amino-acid biosynthesis) in Mucor ambiguus.
